# Cell cycle > interphase > DNA replication > elongation > DNA polymerase alpha complex > POLA4 primase component

Organism: Chondrus crispus
Source: MapMan bin assignment (Mercator4 X4, Ensembl Plants 39)

Genes assigned to this bin (1):
- CHC_T00000595001 (hypothetical protein)

Identifier: 13.2.2.3.1.4
Parent bin: Cell cycle > interphase > DNA replication > elongation > DNA polymerase alpha complex
